Pathway: Glycerolipid metabolism - Thiomonas intermedia
KEGG pathway tin00561
Organism: Thiomonas intermedia (Prokaryotes > Bacteria > Betaproteobacteria > Thiomonas)
The steps and any description are KEGG's general ones. This genome's genes are matched to them by orthology.
Class: Metabolism > Lipid metabolism

## Reactions
- 1-Acyl-sn-glycerol 3-phosphate => Phosphatidate. Phosphatidate + CoA <=> 1-Acyl-sn-glycerol 3-phosphate + Acyl-CoA (R02241, EC 2.3.1.51). Catalysed by 1-acyl-sn-glycerol-3-phosphate acyltransferase: Tint_0024, Tint_2550.
- Glycerol => sn-Glycerol 3-phosphate. ATP + Glycerol <=> ADP + sn-Glycerol 3-phosphate (R00847, EC 2.7.1.30). Catalysed by glycerol kinase: Tint_0563.
- Acyl phosphate + sn-Glycerol 3-phosphate => 1-Acyl-sn-glycerol 3-phosphate. Acyl phosphate + sn-Glycerol 3-phosphate <=> 1-Acyl-sn-glycerol 3-phosphate + Orthophosphate (R12241, EC 2.3.1.275). Catalysed by acyl phosphate:glycerol-3-phosphate acyltransferase: Tint_1337.
- 1,2-Diacyl-sn-glycerol => Phosphatidate. ATP + 1,2-Diacyl-sn-glycerol <=> ADP + Phosphatidate (R02240, EC 2.7.1.107). Catalysed by diacylglycerol kinase (ATP): Tint_2740.
- 1,2-Diacyl-sn-glycerol => 1,2-Diacyl-3-alpha-D-glucosyl-sn-glycerol. UDP-glucose + 1,2-Diacyl-sn-glycerol <=> UDP + 1,2-Diacyl-3-alpha-D-glucosyl-sn-glycerol (R10850, EC 2.4.1.337). Catalysed by 1,2-diacylglycerol 3-alpha-glucosyltransferase/glucuronosyltransferase: Tint_2741.
- D-Glycerate => 2-Phospho-D-glycerate. D-Glycerate + ATP <=> 2-Phospho-D-glycerate + ADP (R08572, EC 2.7.1.165). Catalysed by glycerate 2-kinase: Tint_2855.
- Acyl-[acyl-carrier protein] => Acyl phosphate. Acyl-[acyl-carrier protein] + Orthophosphate <=> Acyl phosphate + Acyl-carrier protein (R12240, EC 2.3.1.274). Catalysed by phosphate acyltransferase: Tint_2393.
